A KEGG organism pathway
Organism: Sulfurisphaera ohwakuensis (Prokaryotes > Archaea > Thermoproteota > Sulfurisphaera)
Derived from the reference map by orthology, which does not show that the pathway is active here.

[Reactions]
- D-Ribose 5-phosphate + D-Glyceraldehyde 3-phosphate + L-Glutamine => Pyridoxal phosphate. D-Ribose 5-phosphate + D-Glyceraldehyde 3-phosphate + L-Glutamine <=> Pyridoxal phosphate + L-Glutamate + 3 H2O + Orthophosphate (R10089, EC 4.3.3.6). Catalysed by pyridoxal 5'-phosphate synthase pdxS subunit: pdxS (D1869_08110); pyridoxal 5'-phosphate synthase pdxT subunit: pdxT (D1869_08115).
- O-Phospho-4-hydroxy-L-threonine => 4-Hydroxy-L-threonine. O-Phospho-4-hydroxy-L-threonine + H2O <=> 4-Hydroxy-L-threonine + Orthophosphate (R05086, EC 4.2.3.1). Catalysed by threonine synthase: D1869_06440, D1869_07210.

The pathway described above: Vitamin B6 metabolism - Sulfurisphaera ohwakuensis
KEGG pathway soh00750
Class: Metabolism > Metabolism of cofactors and vitamins

[Modules complete in this genome]
- Pyridoxal phosphate biosynthesis, R5P + glyceraldehyde-3P + glutamine => pyridoxal-P (M00916)
